EMBL GEMs Roseovarius lutimaris DSM 28463: Valine, leucine and isoleucine degradation
Organism: Roseovarius lutimaris DSM 28463
5 reactions and 3 genes.
The model file names no subsystems; reactions are grouped by the subsystem or pathway that their identifiers have in BiGG, VMH, KEGG or MetaCyc, so a group may be only a fragment of its pathway.

1. 3-hydroxyacyl-CoA dehydratase (3-hydroxyisobutyryl-CoA) (mitochondria) (ECOAH12), EC 4.2.1.17
   H2O + 2-Methylprop-2-enoyl-CoA -> (S)-3-Hydroxyisobutyryl-CoA  (cytosol)

2. 2 Methylprop 2 enoyl CoA  2 Methylbut 2 enoyl CoA (ECOAH9ir), EC 4.2.1.17
   H2O + Trans-2-Methylbut-2-enoyl-CoA <-> (S)-3-Hydroxy-2-methylbutyryl-CoA  (cytosol)
   Genes: WP_092836104.1 or WP_092839450.1

3. 3 hydroxyacyl CoA dehydrogenase  2 Methylacetoacetyl CoA (HACD9), EC 1.1.1.35
   NAD+ + (S)-3-Hydroxy-2-methylbutyryl-CoA <-> H+ + NADH + 2-Methyl-3-acetoacetyl-CoA  (cytosol)

4. 2-Methylacetyl-CoA thiolase (MACCOAT), EC 2.3.1.9
   CoA + 2-Methyl-3-acetoacetyl-CoA -> Acetyl-CoA + Propanoyl-CoA  (cytosol)
   Genes: WP_092835199.1

5. 2-oxoisovalerate dehydrogenase (acylating; 3-methyl-2-oxopentanoate) (OIVD3), EC 1.2.1.25
   (S)-3-Methyl-2-oxopentanoate + CoA + NAD+ -> CO2 + NADH + 2-Methylbutanoyl-CoA  (cytosol)

Genes: WP_092836104.1, WP_092839450.1, WP_092835199.1